Pyridoxal 5'-phosphate salvage in Martinezella hainanensis

Class: Cofactor metabolism. Proteins placed by automatic annotation (unreviewed entries).

Sub-pathway: pyridoxal 5'-phosphate from pyridoxine 5'-phosphate
Step 1 of 1: pyridoxal 5'-phosphate synthase (EC 1.4.3.5). Genes: pdxH (GA0061100_10954, A0A1C3VXR1)
  pyridoxine 5'-phosphate + O2 = pyridoxal 5'-phosphate + H2O2 [RHEA:15149]
  pyridoxamine 5'-phosphate + O2 + H2O = pyridoxal 5'-phosphate + H2O2 + NH4(+) [RHEA:15817]
